One subsystem of EMBL GEMs Roseovarius halotolerans CECT 8110, a genome-scale metabolic model of Roseovarius halotolerans CECT 8110: 5 reactions and 3 genes.
The model file names no subsystems; reactions are grouped by the subsystem or pathway that their identifiers have in BiGG, VMH, KEGG or MetaCyc, so a group may be only a fragment of its pathway.

- Nicotinamide adenine dinucleotide + R Acetoin => H+ + Nicotinamide adenine dinucleotide - reduced + Diacetyl in the cytosol. Acetoin dehydrogenase (EC 1.1.1.303), encoded by WP_085817419.1.
- Nicotinamide adenine dinucleotide phosphate + R Acetoin => H+ + Nicotinamide adenine dinucleotide phosphate - reduced + Diacetyl in the cytosol. Acetoin dehydrogenase, encoded by WP_085817419.1.
- ATP + Butyrate (n-C4:0) => ADP + Butanoyl phosphate in the cytosol. Butyrate kinase (EC 2.7.2.7), no gene assigned.
- Butanoyl-CoA + Phosphate <=> Coenzyme A + Butanoyl phosphate in the cytosol. Phosphate butyryltransferase (EC 2.3.1.19), encoded by WP_085817282.1.
- CO2 + H2O <=> H+ + Bicarbonate in the cytosol. HCO3 equilibration reaction (EC 4.2.1.1), encoded by WP_085817313.1 (can also be spontaneous).

Genes: WP_085817419.1, WP_085817313.1, WP_085817282.1

Subsystem: Butanoate metabolism